RHO GTPases Activate NADPH Oxidases

Organism: Danio rerio
Source: Reactome R-DRE-5668599

Inferred computationally, by protein orthology, from the curated human pathway; names of forms and residue numbers follow that pathway's proteins.

Part of: RHO GTPase Effectors

Evidence (PubMed): 23875749, 16507994, 11145705, 19628035, 16762923, 17237347, 11896053, 1660188, 16636067, 10072071

Steps, following the curated links (steps without a link are placed after those that make their inputs):

Reaction 1: MAPK1 or MAPK3 phosphorylates NCF1 at Ser345
Equation: NCF1:NCF2:NCF4 + ATP -> p-S-345-NCF1:NCF2:NCF4 + ADP
Location: cytosol
Catalyst: p-ERK dimer, MAP kinase activity (EC 2.7.11.24)
Where:
  NCF1:NCF2:NCF4 = complex of NCF2, NCF4, NCF1
  p-S-345-NCF1:NCF2:NCF4 = complex of phospho-ncf1 {O-phospho-L-serine at 345}, NCF2, NCF4
  p-ERK dimer = any of p-T202, Y204 MAPK3 dimer, p-T185,Y187 MAPK1 dimer
  p-T202, Y204 MAPK3 dimer = complex of 2 p-T202,Y204-MAPK3 (mapk3)
  p-T202,Y204-MAPK3 (mapk3): with O-phospho-L-threonine at 202, O4'-phospho-L-tyrosine at 204
  p-T185,Y187 MAPK1 dimer = complex of 2 p-T185,Y187-MAPK1 (mapk1)
  p-T185,Y187-MAPK1 (mapk1): with O-phospho-L-threonine at 185, O4'-phospho-L-tyrosine at 187
Evidence (PubMed): 16778989, 10400704, 15995580, 15588255, 25877926, 8130204, 15147273, 27558335, 9435318, 14530365, 12732142, 11796733
Followed by: step 3

Reaction 2: p38 MAPK phosphorylates NCF1 at Ser345
Equation: NCF1:NCF2:NCF4 + ATP -> p-S-345-NCF1:NCF2:NCF4 + ADP
Location: cytosol
Catalyst: p-p38 MAPK alpha/beta, protein serine/threonine kinase activity (EC 2.7.11.-)
Where:
  p-p38 MAPK alpha/beta = any of p-T180,Y182-MAPK11 (mapk11), Homologues of p-T180,Y182-MAPK14
  p-T180,Y182-MAPK11 (mapk11): with O-phospho-L-threonine at 180, O4'-phospho-L-tyrosine at 182
  Homologues of p-T180,Y182-MAPK14 = any of p-T180,Y182-MAPK14 (mapk14b), p-T180,Y182-MAPK14 (mapk14a)
  p-T180,Y182-MAPK14 (mapk14b): with O-phospho-L-threonine at 180, O4'-phospho-L-tyrosine at 182
  p-T180,Y182-MAPK14 (mapk14a): with O-phospho-L-threonine at 180, O4'-phospho-L-tyrosine at 182
Evidence (PubMed): 16778989, 10400704, 15995580, 15588255, 25877926, 8130204, 15147273, 27558335, 9435318, 14530365, 12732142, 11796733
Followed by: step 3

Reaction 3: PIN1 binds p-S345-NCF1
Equation: p-S-345-NCF1:NCF2:NCF4 + PIN1 -> PIN1:p-S-345-NCF1:NCF2:NCF4
Location: cytosol
Catalyst: PIN1, peptidyl-prolyl cis-trans isomerase activity (EC 5.2.1.8)
Where:
  PIN1:p-S-345-NCF1:NCF2:NCF4 = complex of phospho-ncf1 {O-phospho-L-serine at 345}, NCF2, NCF4, PIN1
Evidence (PubMed): 25877926, 20956805, 21852138, 27558335
Followed by: step 4

Reaction 4: PKC phosphorylates NCF1
Equation: PIN1:p-S-345-NCF1:NCF2:NCF4 + 5 ATP -> PIN1:p-S-6S-NCF1:NCF2:NCF4 + 5 ADP
Location: cytosol
Catalyst: p-PKCA,p-PKCB,p-PKCZ,p-PKCD, diacylglycerol-dependent serine/threonine kinase activity (EC 2.7.11.13)
Where:
  PIN1:p-S-6S-NCF1:NCF2:NCF4 = complex of NCF2, NCF4, phospho-ncf1 {O-phospho-L-serine at 303, O-phospho-L-serine at 304, O-phospho-L-serine at 320, O-phospho-L-serine at 328, O-phospho-L-serine at 345, O-phospho-L-serine at 348}, PIN1
  p-PKCA,p-PKCB,p-PKCZ,p-PKCD = any of p-T497-PRKCA (prkcaa), p-T500-PRKCB (prkcbb), p-T507-PRKCD (prkcda)
  p-T497-PRKCA (prkcaa): with O-phospho-L-threonine at 497
  p-T500-PRKCB (prkcbb): with O-phospho-L-threonine at 500
  p-T507-PRKCD (prkcda): with O-phospho-L-threonine at 507
Evidence (PubMed): 19372727, 15995580, 20956805, 11917128, 11145703, 15147273, 27558335, 12056906, 12732142, 8089108, 29757466

Reaction 5: NADPH oxidase 2 (NOX2) complex binds RAC1
Equation: NOX2 complex + RAC1:GTP -> NOX2 complex:RAC1:GTP
Location: plasma membrane
Where:
  NOX2 complex = complex of Cytochrome b-245, NCF2, NCF4, NCF1
  Cytochrome b-245 = complex of FAD(3-), ferroheme, CYBA, CYBB
  ferroheme = ferroheme b(2-)
  RAC1:GTP = complex of rac1a, GTP
  NOX2 complex:RAC1:GTP = complex of NOX2 complex, RAC1:GTP
Evidence (PubMed): 17511588, 19628035, 11896053, 16781692, 17237347
Follows, from another pathway: DOCK180:ELMO exchanges GTP for GDP, activating RAC1 (in VEGFA-VEGFR2 Pathway)
Followed by: step 6

Reaction 6: NADPH oxidase 2 generates superoxide from oxygen
Equation: NADPH [cytosol] + 2 O2 [extracellular region] -> NADP+ [cytosol] + H+ [cytosol] + 2 O2.- [extracellular region]
Catalyst: NOX2 complex:RAC1:GTP [plasma membrane], superoxide-generating NAD(P)H oxidase activity (EC 1.6.3)
Where:
  O2.- = superoxide
Evidence (PubMed): 17237347

Reaction 7: RAC2:GTP binds NOX2 complex
Equation: RAC2:GTP + NOX2 complex -> NOX2 complex:RAC2:GTP
Location: phagocytic vesicle membrane
Where:
  RAC2:GTP = complex of RAC2, GTP
  NOX2 complex:RAC2:GTP = complex of RAC2:GTP, NOX2 complex
Evidence (PubMed): 11090627, 10455184, 11145705, 1660188, 18347018
Followed by: step 8
Leads on, in another pathway, to: NOX2 generates superoxide anion from oxygen (in ROS and RNS production in phagocytes)

Reaction 8: Production of phagocyte oxygen radicals by NOX2 complex bound to RAC2:GTP
Equation: 2 O2 [phagolysosome] + NADPH [cytosol] -> NADP+ [cytosol] + 2 O2.- [phagolysosome] + H+ [cytosol]
Catalyst: NOX2 complex:RAC2:GTP [phagocytic vesicle membrane], superoxide-generating NAD(P)H oxidase activity (EC 1.6.3)
Activated by: PI3P [cytosol] | NOX2 complex:S100A8:S100A9:Ca2+ [phagocytic vesicle membrane]
Where:
  PI3P = 1-phosphatidyl-1D-myo-inositol 3-phosphate(3-)
  NOX2 complex:S100A8:S100A9:Ca2+ = complex of S100A8:S100A9:AA:Ca2+, NOX2 complex:RAC2:GTP
  S100A8:S100A9:AA:Ca2+ = complex of 4 Ca2+, AA, 2 S100A8:S100A9
  AA = arachidonate
  S100A8:S100A9 = complex of Ghost homologue of S100A9, Ghost homologue of S100A8
Evidence (PubMed): 23875749, 15591124, 9804763, 11145705, 20813901, 1660188, 8089108, 10072071, 18347018

Reaction 9: RAC1:GTP binds NOX1 complex
Equation: NOX1 Complex + RAC1:GTP -> NOX1 complex:RAC1:GTP
Location: plasma membrane
Where:
  NOX1 Complex = complex of Homologues of NOX1, NOXA1, noxo1b, CYBA
  Homologues of NOX1 = any of NOX1, cybb
  NOX1 complex:RAC1:GTP = complex of NOX1 Complex, RAC1:GTP
Evidence (PubMed): 16762923, 16329988, 16636067, 12716910, 18347018

Reaction 10: NOX1 complex:RAC1:GTP generates superoxide from oxygen
Equation: NADPH [cytosol] + 2 O2 [extracellular region] -> NADP+ [cytosol] + H+ [cytosol] + 2 O2.- [extracellular region]
Catalyst: NOX1 complex:RAC1:GTP [plasma membrane], superoxide-generating NAD(P)H oxidase activity (EC 1.6.3)
Evidence (PubMed): 16762923, 16329988, 12716910, 16636067

Reaction 11: RAC1:GTP binds NOX3 complex
Equation: RAC1:GTP + NOX3 Complex -> NOX3 complex:RAC1:GTP
Location: plasma membrane
Where:
  NOX3 Complex = complex of NCF2,NOXA1, Ghost homologue of NOX3, NCF1, CYBA
  NCF2,NOXA1 = any of NCF2, NOXA1
  NOX3 complex:RAC1:GTP = complex of RAC1:GTP, NOX3 Complex
Evidence (PubMed): 16507994, 17583407, 18347018
Followed by: step 12

Reaction 12: NOX3 complex:RAC1:GTP generates superoxide from oxygen
Equation: NADPH [cytosol] + 2 O2 [extracellular region] -> NADP+ [cytosol] + H+ [cytosol] + 2 O2.- [extracellular region]
Catalyst: NOX3 complex:RAC1:GTP [plasma membrane], superoxide-generating NAD(P)H oxidase activity (EC 1.6.3)
Evidence (PubMed): 16507994, 17583407, 15824103, 18347018

Participating genes (19): cyba, cybb, mapk1, mapk11, mapk14a, mapk14b, mapk3, ncf1, ncf2, ncf4, nox1, noxa1, noxo1b, pin1, prkcaa, prkcbb, prkcda, rac1a, rac2